# Carotenoid biosynthesis - Streptomyces nitrosporeus
KEGG pathway snk00906
Organism: Streptomyces nitrosporeus (Prokaryotes > Bacteria > Actinomycetota > Streptomyces)
Derived from the reference map by orthology, which does not show that the pathway is active here.
Class: Metabolism > Metabolism of terpenoids and polyketides

Lycopene biosynthesis, geranylgeranyl-PP => lycopene (module M00097, complete in this genome):
Step 1: Geranylgeranyl diphosphate => Prephytoene diphosphate. 2 Geranylgeranyl diphosphate <=> Diphosphate + Prephytoene diphosphate (R02065, EC 2.5.1.32). Catalysed by 15-cis-phytoene synthase: hpnD (CP967_02240), CP967_06255.
Step 2: Prephytoene diphosphate => 15-cis-Phytoene. Prephytoene diphosphate <=> Diphosphate + 15-cis-Phytoene (R04218, EC 2.5.1.32). Catalysed by 15-cis-phytoene synthase: hpnD, CP967_06255.
Step 3: 15-cis-Phytoene => 15,9'-dicis-Phytofluene. Reaction R09653. No gene is listed for this step.
Step 4: 15,9'-dicis-Phytofluene => 9,15,9'-tricis-zeta-Carotene. Reaction R09654. No gene is listed for this step.
Step 5: 9,15,9'-tricis-zeta-Carotene => 9,9'-dicis-zeta-Carotene. Reaction R09655. No gene is listed for this step.
Step 6: 9,9'-dicis-zeta-Carotene => 7,9,9'-tricis-Neurosporene. Reaction R09656. No gene is listed for this step.
Step 7: 7,9,9'-tricis-Neurosporene => 7,9,7',9'-tetracis-Lycopene. Reaction R09658. No gene is listed for this step.
Step 8: 7,9,7',9'-tetracis-Lycopene => Lycopene. Reaction R07512. No gene is listed for this step.
Step 9: From the product of step 2: 15-cis-Phytoene => all-trans-Phytofluene. 15-cis-Phytoene + Acceptor <=> all-trans-Phytofluene + Reduced acceptor (R09692, EC 1.3.99.28, 1.3.99.29, 1.3.99.31). Catalysed by phytoene desaturase: crtI (CP967_06250).
Step 10: all-trans-Phytofluene => all-trans-zeta-Carotene. all-trans-Phytofluene + Acceptor <=> all-trans-zeta-Carotene + Reduced acceptor (R04787, EC 1.3.99.28, 1.3.99.29, 1.3.99.31). Catalysed by phytoene desaturase: crtI.
Step 11: all-trans-zeta-Carotene => all-trans-Neurosporene. all-trans-zeta-Carotene + Reduced acceptor + Oxygen <=> all-trans-Neurosporene + 2 H2O + Acceptor (R04798, EC 1.3.99.26, 1.3.99.28, 1.3.99.31). Catalysed by phytoene desaturase: crtI.
Step 12: all-trans-Neurosporene => Lycopene. all-trans-Neurosporene + Reduced acceptor + Oxygen <=> Lycopene + Acceptor + 2 H2O (R04800, EC 1.3.99.26, 1.3.99.31). Catalysed by phytoene desaturase: crtI.

Zeaxanthin biosynthesis, lycopene => beta-carotene => zeaxanthin (module M01045, partly present):
Step 1: Lycopene <=> gamma-Carotene (R05341, EC 5.5.1.19). Catalysed by lycopene beta-cyclase: CP967_06275.
Step 2: gamma-Carotene <=> beta-Carotene (R03824, EC 5.5.1.19). Catalysed by lycopene beta-cyclase: CP967_06275.
Step 3: beta-Carotene => beta-Cryptoxanthin. Reaction R07558. No gene is listed for this step.
Step 4: beta-Cryptoxanthin => Zeaxanthin. Reaction R07559. No gene is listed for this step.

Further reactions:
- delta-Carotene <=> alpha-Carotene (R06962, EC 5.5.1.19). Catalysed by lycopene beta-cyclase: CP967_06275.
- Prephytoene diphosphate => 15-cis-Phytoene. Prephytoene diphosphate <=> all-trans-Phytoene + Diphosphate (R07270, EC 2.5.1.32). Catalysed by 15-cis-phytoene synthase: hpnD, CP967_06255.
- all-trans-Neurosporene <=> beta-Zeacarotene (R04801, EC 5.5.1.19). Catalysed by lycopene beta-cyclase: CP967_06275.
- beta-Zeacarotene <=> 7,8-Dihydro-beta-carotene (R07856, EC 5.5.1.19). Catalysed by lycopene beta-cyclase: CP967_06275.
- gamma-Carotene => Chlorobactene. gamma-Carotene + 2 Acceptor <=> Chlorobactene + 2 Reduced acceptor (R07541, EC 1.3.99.39). Catalysed by carotenoid phi-ring synthase / carotenoid chi-ring synthase: CP967_06265.
- beta-Carotene => beta-Isorenieratene. beta-Carotene + 2 Acceptor <=> beta-Isorenieratene + 2 Reduced acceptor (R07857, EC 1.3.99.39). Catalysed by carotenoid phi-ring synthase / carotenoid chi-ring synthase: CP967_06265.
- beta-Isorenieratene => Isorenieratene. beta-Isorenieratene + 2 Acceptor <=> Isorenieratene + 2 Reduced acceptor (R07858, EC 1.3.99.39). Catalysed by carotenoid phi-ring synthase / carotenoid chi-ring synthase: CP967_06265.

Compounds on the reference map, across all species:
Geranylgeranyl diphosphate; trans,trans-Farnesyl diphosphate; beta-Carotene; Prephytoene diphosphate; Presqualene diphosphate; all-trans-Phytoene; all-trans-Phytofluene; 15-cis-Phytoene; all-trans-zeta-Carotene; all-trans-Neurosporene; Lycopene; alpha-Carotene; beta-Zeacarotene; gamma-Carotene; Abscisate; Zeaxanthin; Antheraxanthin; Astaxanthin; Canthaxanthin; Capsanthin; Capsorubin; delta-Carotene; Zeinoxanthin; beta-Cryptoxanthin; Echinenone; Lutein; Neoxanthin; Neurosporaxanthin; Torulene; Violaxanthin; Strigol; Phaseic acid; 9'-cis-Neoxanthin; 9-cis-Violaxanthin; Xanthoxin; Xanthoxic acid; Abscisic aldehyde; Abscisic alcohol; 8'-Hydroxyabscisate; 9,9'-dicis-zeta-Carotene; 7,9,7',9'-tetracis-Lycopene; 1'-Hydroxy-gamma-carotene; 1'-Hydroxytorulene; 1'-Hydroxy-gamma-carotene glucoside; 1'-Hydroxy-gamma-carotene glucoside ester; 3,4-Dehydrolycopene; 3,4-Dehydrorhodopin; Anhydrorhodovibrin; Rhodovibrin; Hydroxyspirilloxanthin; Spirilloxanthin; 2-Ketospirilloxanthin; 2,2'-Diketospirilloxanthin; 3,4-Dihydroanhydrorhodovibrin; 3',4'-Dihydrorhodovibrin; 3,4,3',4'-Tetrahydrospirilloxanthin; Chloroxanthin; 3,4-Dihydrospheroidene; Demethylspheroidene; Spheroidene; Hydroxyspheroidene; Spheroidenone; Hydroxyspheroidenone; Chlorobactene; Hydroxychlorobactene; Hydroxychlorobactene glucoside; Hydroxychlorobactene glucoside ester; (2'S)-Deoxymyxol 2'-(2,4-di-O-methyl-alpha-L-fucoside); (3R,2'S)-Myxol 2'-(2,4-di-O-methyl-alpha-L-fucoside); (2'S)-Deoxymyxol 2'-alpha-L-fucoside; (3R,2'S)-Myxol 2'-alpha-L-fucoside; (3S,2'S)-4-Ketomyxol 2'-alpha-L-fucoside; Isorenieratene; 3'-Hydroxyechinenone; 3-Hydroxyechinenone; Phoenicoxanthin; Adonixanthin; Zeaxanthin diglucoside; Abscisic acid glucose ester; Dihydrophaseic acid; alpha-Cryptoxanthin; Thermocryptoxanthin; Thermozeaxanthin; Thermobiszeaxanthin; 4,4'-Diapophytoene; 4,4'-Diaponeurosporene; 4,4'-Diaponeurosporenic acid; Glucosyl-4,4'-diaponeurosporenoate; Staphyloxanthin; Rhodopinal; Rhodopinal glucoside; (2S,2'S)-Oscillol; (2S,2'S)-Oscillol 2,2'-di(alpha-L-fucoside); epsilon-Carotene; R.g.-Keto I; R.g.-Keto III; Thiothece-474; Okenone; Caloxanthin; Nostoxanthin; 7,8-Dihydro-beta-carotene; beta-Isorenieratene; Astaxanthin diester; Strigolactone ABC-rings; 5-Deoxystrigol; 7,9,9'-tricis-Neurosporene; 9,15,9'-tricis-zeta-Carotene; 15,9'-dicis-Phytofluene; 1-Hydroxy-1,2-dihydrolycopene; 4,4'-Diapolycopene; 4,4'-Diapolycopenedial; 4'-Apo-beta,psi-caroten-4'-al; 9-cis-beta-Carotene; 9-cis-10'-Apo-beta-carotenal; Carlactone; 4,4'-Diapolycopene-4,4'-dioate; Dihydroisopentenyldehydrorhodopin; Isopentenyldehydrorhodopin; Dihydrobisanhydrobacterioruberin; 1'-Hydroxy-1',2'-dihydro-beta,psi-caroten-4'-one; Bisanhydrobacterioruberin; Monoanhydrobacterioruberin; Bacterioruberin

Modules complete in this genome:
- Lycopene biosynthesis, geranylgeranyl-PP => lycopene (M00097)

Related pathways:
- Terpenoid backbone biosynthesis
